Organism: Rattus norvegicus (translated from human by orthology)

Regulation collected from pathway and interaction resources:
Tspan5 (Tetraspanin-5) acts on [this gene product] [Cellinker; PMID 17965585]

Target: Tspan13
Identifier: Q5FVL6
Protein name: Tetraspanin-13